Organism: Exserohilum turcica Et28A. Proteins placed by automatic annotation (unreviewed entries).

Sub-pathway: malonyl-CoA from acetyl-CoA
Step 1 of 1: biotin carboxylase (EC 6.3.4.14); acetyl-CoA carboxylase (EC 6.4.1.2). Genes: SETTUDRAFT_136604 (R0IHL8)
  N(6)-biotinyl-L-lysyl-[protein] + hydrogencarbonate + ATP = N(6)-carboxybiotinyl-L-lysyl-[protein] + ADP + phosphate + H(+) [RHEA:13501]
  hydrogencarbonate + acetyl-CoA + ATP = malonyl-CoA + ADP + phosphate + H(+) [RHEA:11308]

Pathway: malonyl-CoA biosynthesis (lipid metabolism) in Exserohilum turcica Et28A.
